UMP biosynthesis via de novo pathway in Rubrimonas cliftonensis

Class: Pyrimidine metabolism. Proteins placed by automatic annotation (unreviewed entries).

Sub-pathway: (S)-dihydroorotate from bicarbonate
Step 1 of 3: carbamoyl-phosphate synthase (glutamine-hydrolyzing) (EC 6.3.5.5); glutaminase (EC 3.5.1.2). Genes: carA (SAMN05444370_102268, A0A1H3X6N5)
  hydrogencarbonate + L-glutamine + 2 ATP + H2O = carbamoyl phosphate + L-glutamate + 2 ADP + phosphate + 2 H(+) [RHEA:18633]
  L-glutamine + H2O = L-glutamate + NH4(+) [RHEA:15889]
Step 1 of 3: carbamoyl-phosphate synthase (glutamine-hydrolyzing) (EC 6.3.5.5); carbamoyl-phosphate synthase (ammonia) (EC 6.3.4.16). Genes: carB (SAMN05444370_111115, A0A1H4DYV8)
  hydrogencarbonate + L-glutamine + 2 ATP + H2O = carbamoyl phosphate + L-glutamate + 2 ADP + phosphate + 2 H(+) [RHEA:18633]
  hydrogencarbonate + NH4(+) + 2 ATP = carbamoyl phosphate + 2 ADP + phosphate + 2 H(+) [RHEA:18029]
Step 2 of 3: aspartate carbamoyltransferase (EC 2.1.3.2). Genes: pyrB (SAMN05444370_102308, A0A1H3X7C6)
  carbamoyl phosphate + L-aspartate = N-carbamoyl-L-aspartate + phosphate + H(+) [RHEA:20013]
Step 3 of 3: dihydroorotase (EC 3.5.2.3). Genes: pyrC (SAMN05444370_10676, A0A1H4BX27)
  (S)-dihydroorotate + H2O = N-carbamoyl-L-aspartate + H(+) [RHEA:24296]

Sub-pathway: orotate from (S)-dihydroorotate (quinone route)
Step 1 of 1: dihydroorotate dehydrogenase (quinone) (EC 1.3.5.2). Genes: SAMN05444370_101358 (A0A1H3VVU8)
  (S)-dihydroorotate + a quinone = orotate + a quinol [RHEA:30187]

Sub-pathway: UMP from orotate
Step 1 of 2: orotate phosphoribosyltransferase (EC 2.4.2.10). Genes: pyrE (SAMN05444370_10677, A0A1H4BWH2)
  orotidine 5'-phosphate + diphosphate = orotate + 5-phospho-alpha-D-ribose 1-diphosphate [RHEA:10380]
Step 2 of 2: orotidine-5'-phosphate decarboxylase (EC 4.1.1.23). Genes: pyrF (SAMN05444370_12034, A0A1H4FCI0)
  orotidine 5'-phosphate + H(+) = UMP + CO2 [RHEA:11596]
